Organism: Rattus norvegicus (translated from human by orthology)
Evidence: text mining, prediction, high-throughput screens or automatic expansion of pathway diagrams; not curated as such by hand

Text-mined or predicted regulation:
A6HC66 induces transcription of [this gene product] [ExTRI; PMID 18411415, 18945963, 20448047]
A6HI86 induces transcription of [this gene product] [ExTRI; PMID 17110422]
Egr1 induces transcription of [this gene product] [ExTRI; PMID 20448047]
Foxa1 regulates transcription of [this gene product] [PAZAR, DoRothEA confidence D; PMID 21572391]
Foxg1 (Forkhead box protein G1) induces transcription of [this gene product] [ExTRI; PMID 13678594]
Nr3c2 induces transcription of [this gene product] [GEREDB; PMID 20921624]
Rela induces transcription of [this gene product] [GEREDB; PMID 16164411]
Transcription factors without a cited paper, each regulates transcription of [this gene product]: A0A8I5ZMQ8, Esr1, Gata3, Hnf4a, Tfap2c [PAZAR, DoRothEA confidence D]; A6K4S7, Cux1, Hnf4g [ReMap, DoRothEA confidence D]; Epas1 [ARACNe-GTEx, KEGG, DoRothEA confidence D]; Tp53 [PAZAR, ReMap, DoRothEA confidence B]

Target: Pgf
Identifier: Q63434
Protein name: Placenta growth factor